Flp/Tad pili in Halocella SP3-1

Genome GCF_003953885.1 (Clostridia); 1 of 12 orthologous groups present.

- TadD, Flp/Tad pilus assembly pilotin TadD, contains TPR repeats (COG5010): D7D81_RS07290 (WP_125988707.1, 174 aa)
Not found in this genome: CpaA (COG4960), CpaB (COG3745), CpaC (COG4964), CpaE (COG4963), CpaF (COG4962), Flp (COG3847), RcpB (COG6008), TadB (COG4965), TadC (COG2064), TadE (COG4961), TadF (COG6007)
